CoA synthesis in Streptococcus mutans ERR2221174
Subsystem of AGORA2 Streptococcus mutans ERR2221174, a genome-scale metabolic model of Streptococcus mutans ERR2221174, version 2.01. It holds 8 reactions and 7 genes.

1. acyl-carrier protein synthase, EC 2.7.8.7
   apoprotein + Coenzyme A → acyl carrier protein + proton + adenosine 3,5-bismonophosphate(4-)  (cytosol)
   Genes: ERR2221174.contigs.RAST.CDS.225

2. 2 dehydropantoate 2 reductase, EC 1.1.1.169
   2-Dehydropantoate + proton + Nicotinamide adenine dinucleotide phosphate - reduced ⇌ Nicotinamide adenine dinucleotide phosphate + (R)-Pantoate  (cytosol)
   Genes: ERR2221174.contigs.RAST.CDS.736

3. Pantothenate Kinase, EC 2.7.1.33
   ATP + (R)-Pantothenate → D-4-Phosphopantothenate + ADP + proton  (cytosol)
   Genes: ERR2221174.contigs.RAST.CDS.1640

4. Phosphopantothenate-Cysteine Ligase, EC 6.3.2.-, 6.3.2.5
   D-4-Phosphopantothenate + ATP + L-cysteine → N-((R)-4-Phosphopantothenoyl)-L-cysteine + AMP + proton + Diphosphate  (cytosol)
   Genes: ERR2221174.contigs.RAST.CDS.1689

5. Phosphopantothenoylcysteine Decarboxylase, EC 4.1.1.36
   N-((R)-4-Phosphopantothenoyl)-L-cysteine + proton → Carbon dioxide + Pantetheine 4-phosphate  (cytosol)
   Genes: ERR2221174.contigs.RAST.CDS.1689 and ERR2221174.contigs.RAST.CDS.1688

6. Phosphopantetheine Adenylyltransferase (Ec 2.7.7.3)
   ATP + proton + Pantetheine 4-phosphate → Dephospho-CoA + Diphosphate  (cytosol)
   Genes: ERR2221174.contigs.RAST.CDS.1149

7. Dephospho Coenzyme A Kinase, EC 2.7.1.24
   ATP + Dephospho-CoA → ADP + Coenzyme A + proton  (cytosol)
   Genes: ERR2221174.contigs.RAST.CDS.1966

8. (R)-4-Phosphopantothenate:L-Cysteine Ligase Ec:6.3.2.5
   D-4-Phosphopantothenate + CTP + L-cysteine → N-((R)-4-Phosphopantothenoyl)-L-cysteine + CMP + proton + Diphosphate  (cytosol)
   Genes: ERR2221174.contigs.RAST.CDS.1689

Genes: ERR2221174.contigs.RAST.CDS.225, ERR2221174.contigs.RAST.CDS.1966, ERR2221174.contigs.RAST.CDS.736, ERR2221174.contigs.RAST.CDS.1640, ERR2221174.contigs.RAST.CDS.1689, ERR2221174.contigs.RAST.CDS.1688, ERR2221174.contigs.RAST.CDS.1149